Type IV secretion system in Acidothermaceae bacterium B102

Genome GCA_033097465.1 (Actinomycetota); 2 of 18 orthologous groups present.

- VirB4, Type IV secretion system ATPase VirB4 (COG3451): acdb102_21620 (BEP13851.1, 491 aa)
- VirD4, Type IV secretion/DNA transfer system ATPase VirD4/TraG/TraD (COG3505): acdb102_21610 (BEP13850.1, 589 aa)
Not found in this genome: VirB1 (COG6031), VirB2 (COG3838), VirB3 (COG3702), VirB5 (COG6032), VirB6 (COG3704), VirB7 (COG6033), VirB8 (COG3736), VirB9 (COG3504), VirB10 (COG2948), VirB11 (COG0630), VirD2 (COG3843), VirJ (COG3946), TraF (COG4959), TrbD (COG5268), TrbF (COG3701), TrbL (COG3846)
